Mitophagy - animal - Colius striatus (speckled mousebird)
KEGG pathway csti04137
Organism: Colius striatus (speckled mousebird) (Eukaryotes > Animals > Birds > other Telluraves)
Derived from the reference map by orthology, which does not show that the pathway is active here.
Class: Cellular Processes > Transport and catabolism

## Interactions and regulation (reference wiring, genes placed by orthology)
  Key: -> activation, -| inhibition, => induced expression, =| repressed expression, --- binding, -+- dissociation, ..> indirect effect, -/- lost interaction, ... state change.
  SMURF1/SMURF2 -> the complex of RPS27A/UBC/UBB + MFN1 group (MFN1, MFN2, RHOT1, RHOT2, FKBP8, TOMM70) (ubiquitination)
  TRAF2 -> the complex of RPS27A/UBC/UBB + MFN1 group (ubiquitination)
  MARCHF5 -> the complex of RPS27A/UBC/UBB + MFN1 group (ubiquitination)
  AMBRA1 -> PINK1
  PINK1 -> BCL2L1 (phosphorylation)
  BCL2L1 -| PGAM5
  PGAM5 -| FUNDC1 (dephosphorylation)
  FUNDC1 --- GABARAPL2 group (GABARAPL2, GABARAPL1, MAP1LC3C, MAP1LC3B, MAP1LC3A, 104560583 [MAP1LC])
  the complex of PINK1 + TOMM70 + TOMM20 -> SIAH1; ARIH1; BECN1
  ARIH1 -> the complex of RPS27A/UBC/UBB + MFN1 group (ubiquitination)
  SIAH1 -> the complex of RPS27A/UBC/UBB + MFN1 group (ubiquitination)
  MUL1 -> the complex of RPS27A/UBC/UBB + MFN1 group (ubiquitination)
  TBK1 -> SQSTM1; CALCOCO2; OPTN (phosphorylation)
  CALCOCO2 --- GABARAPL2 group
  SQSTM1 --- GABARAPL2 group
  OPTN --- GABARAPL2 group
  USP15 -| MFN1 group
  MFN1 group --- TAX1BP1; SQSTM1; CALCOCO2; OPTN; NBR1
  TAX1BP1 --- GABARAPL2 group
  NBR1 --- GABARAPL2 group
  USP30 -| MFN1 group
  MFN2 --- OPA1
  CSNK2A2/CSNK2A1 -| FUNDC1 (phosphorylation)
  SRC -| FUNDC1 (phosphorylation)
  ULK1 -> FUNDC1; BNIP3; BNIP3L (phosphorylation)
  BNIP3L --- GABARAPL2 group
  BNIP3 --- GABARAPL2 group
  EIF2AK3 phosphorylates EIF2S1
  EIF2S1 -> ATF4
  HRAS group (HRAS, KRAS, NRAS, MRAS, RRAS2) -> HIF1A (indirect effect)
  HIF1A => BNIP3; BNIP3L
  MAPK8/MAPK9/MAPK10 -> JUN (phosphorylation)
  E2F1 => BNIP3
  BCL2L13 --- GABARAPL2 group
  FKBP8 --- GABARAPL2 group
  MUL1 --- GABARAPL2 group
  SAMM50 --- GABARAPL2 group
  PHB2 --- GABARAPL2 group
  NLRX1 --- GABARAPL2 group
  MTX2/MTX3/MTX1 --- GABARAPL2 group
  SP1 => BNIP3L
  RABGEF1 -> RAB5A/RAB5B/RAB5C
  the complex of MON1A + CCZ1 -> RAB7A/RAB7B
  TBC1D15 -> RAB7A/RAB7B

## Genes
  AMBRA1 (104556735): LOW QUALITY PROTEIN: activating molecule in BECN1-regulated autophagy protein 1-like [K17985]
  PINK1 (104551802): serine/threonine-protein kinase PINK1, mitochondrial [K05688; EC 2.7.11.1]
  TOMM20 (104552321): mitochondrial import receptor subunit TOM20 homolog [K17770]
  TOMM70 (104561326): mitochondrial import receptor subunit TOM70 [K17768]
  MARCHF5 (104551872): E3 ubiquitin-protein ligase MARCH5 [K10660; EC 2.3.2.27]
  TRAF2 (104553367): TNF receptor-associated factor 2 [K03173; EC 2.3.2.27]
  SMURF1 (104561331): E3 ubiquitin-protein ligase SMURF1 [K04678; EC 2.3.2.26]
  SMURF2 (104562819): E3 ubiquitin-protein ligase SMURF2 [K04678; EC 2.3.2.26]
  MUL1 (104558327): LOW QUALITY PROTEIN: mitochondrial ubiquitin ligase activator of NFKB 1 [K15688; EC 2.3.2.27]
  SIAH1 (104561799): E3 ubiquitin-protein ligase SIAH1 [K04506; EC 2.3.2.27]
  ARIH1 (104561578): LOW QUALITY PROTEIN: E3 ubiquitin-protein ligase ARIH1 [K11968; EC 2.3.2.31]
  MFN1 (104556115): mitofusin-1 [K21356; EC 3.6.5.-]
  MFN2 (104550212): mitofusin-2 [K06030; EC 3.6.5.-]
  RHOT1 (104549361): mitochondrial Rho GTPase 1 [K07870; EC 3.6.5.-]
  RHOT2 (104559353): LOW QUALITY PROTEIN: mitochondrial Rho GTPase 2 [K07871; EC 3.6.5.-]
  RPS27A (104550738): ubiquitin-40S ribosomal protein S27a [K02977]
  UBC (104552667): polyubiquitin-B isoform X1 [K08770]
  UBB (104552760): polyubiquitin-B isoform X1 [K08770]
  TAX1BP1 (104552744): tax1-binding protein 1 [K21347]
  SQSTM1 (104557922): sequestosome-1 isoform X1 [K14381]
  CALCOCO2 (104549979): calcium-binding and coiled-coil domain-containing protein 2 [K21348]
  OPTN (104556155): LOW QUALITY PROTEIN: optineurin-like [K19946]
  NBR1 (104561690): next to BRCA1 gene 1 protein [K17987]
  TBK1 (104550346): serine/threonine-protein kinase TBK1 [K05410; EC 2.7.11.10]
  GABARAPL2 (104551975): gamma-aminobutyric acid receptor-associated protein-like 2 [K08341]
  GABARAPL1 (104555162): gamma-aminobutyric acid receptor-associated protein-like 1 [K08341]
  MAP1LC3C (104550147): microtubule-associated proteins 1A/1B light chain 3C-like [K10435]
  MAP1LC3B (104556644): microtubule-associated proteins 1A/1B light chain 3B-like [K10435]
  104560583: microtubule-associated proteins 1A/1B light chain 3C-like [K10435]
  MAP1LC3A (104563238): microtubule-associated proteins 1A/1B light chain 3A [K10435]
  BECN1 (104561765): beclin-1 [K08334]
  USP8 (104563241): ubiquitin carboxyl-terminal hydrolase 8 isoform X1 [K11839; EC 3.4.19.12]
  USP15 (104554101): ubiquitin carboxyl-terminal hydrolase 15 [K21343; EC 3.4.19.12]
  USP30 (104549332): ubiquitin carboxyl-terminal hydrolase 30 [K11851; EC 3.4.19.12]
  BCL2L1 (104561722): bcl-2-like protein 1 [K04570]
  PGAM5 (104556656): serine/threonine-protein phosphatase PGAM5, mitochondrial [K15637; EC 3.1.3.16]
  CSNK2A2 (104557331): casein kinase II subunit alpha' [K03097; EC 2.7.11.1]
  CSNK2A1 (104560453): casein kinase II subunit alpha [K03097; EC 2.7.11.1]
  SRC (104562098): LOW QUALITY PROTEIN: proto-oncogene tyrosine-protein kinase Src-like [K05704; EC 2.7.10.2]
  ULK1 (104552923): LOW QUALITY PROTEIN: serine/threonine-protein kinase ULK1 [K21357; EC 2.7.11.1]
  FUNDC1 (104559293): FUN14 domain-containing protein 1 [K17986]
  BNIP3 (104551217): LOW QUALITY PROTEIN: BCL2/adenovirus E1B 19 kDa protein-interacting protein 3 [K15464]
  BNIP3L (104551579): BCL2/adenovirus E1B 19 kDa protein-interacting protein 3-like [K15465]
  BCL2L13 (104559660): bcl-2-like protein 13 [K15485]
  FKBP8 (104549689): peptidyl-prolyl cis-trans isomerase FKBP8 [K09574; EC 5.2.1.8]
  SAMM50 (104560726): sorting and assembly machinery component 50 homolog [K07277]
  PHB2 (104561246): prohibitin-2 [K17081]
  NLRX1 (104561632): NLR family member X1 [K12653]
  MTX2 (104557209): metaxin-2 [K17776]
  MTX3 (104557845): metaxin-3 [K17776]
  MTX1 (104563037): metaxin-1 [K17776]
  EIF2AK3 (104549348): eukaryotic translation initiation factor 2-alpha kinase 3 [K08860; EC 2.7.11.1]
  EIF2S1 (104551005): eukaryotic translation initiation factor 2 subunit 1 [K03237]
  ATF4 (104560066): cyclic AMP-dependent transcription factor ATF-4 [K04374]
  MAPK8 (104556725): mitogen-activated protein kinase 8 isoform X1 [K04440; EC 2.7.11.24]
  MAPK9 (104557782): mitogen-activated protein kinase 9 isoform X1 [K04440; EC 2.7.11.24]
  MAPK10 (104562594): mitogen-activated protein kinase 10-like [K04440; EC 2.7.11.24]
  JUN (104562831): transcription factor AP-1 [K04448]
  HRAS (104559677): GTPase HRas [K02833]
  KRAS (104563088): GTPase KRas isoform X1 [K07827]
  NRAS (104551897): GTPase NRas [K07828]
  MRAS (104550398): ras-related protein M-Ras [K07831]
  RRAS2 (104551836): ras-related protein R-Ras2 [K07830]
  E2F1 (104555941): transcription factor E2F1 [K17454]
  HIF1A (104552353): hypoxia-inducible factor 1-alpha [K08268]
  SP1 (104555928): transcription factor Sp1 [K04684]
  FOXO3 (104559658): forkhead box protein O3 [K09408]
  MITF (104552975): microphthalmia-associated transcription factor isoform X1 [K09455]
  TFEB (104558915): transcription factor EB isoform X1 [K15590]
  RABGEF1 (104551380): rab5 GDP/GTP exchange factor isoform X1 [K20131]
  RAB5A (104551906): ras-related protein Rab-5A isoform X1 [K07887]
  RAB5B (104557938): ras-related protein Rab-5B isoform X1 [K07888]
  RAB5C (104551415): ras-related protein Rab-5C [K07889]
  MON1A (104555282): LOW QUALITY PROTEIN: vacuolar fusion protein MON1 homolog A-like [K20195]
  CCZ1 (104558259): vacuolar fusion protein CCZ1 homolog [K27045]
  RAB7A (104556288): ras-related protein Rab-7a isoform X1 [K07897; EC 3.6.5.2]
  RAB7B (104559511): ras-related protein Rab-7b [K07898]
  TBC1D15 (104549443): TBC1 domain family member 15 [K20168]
  ATG9A (104550863): autophagy-related protein 9A [K17907]
  OPA1 (104563059): dynamin-like 120 kDa protein, mitochondrial [K17079; EC 3.6.5.5]
  VCP (104549853): transitional endoplasmic reticulum ATPase [K13525]
